Organism: Secale cereale
Source: MapMan bin assignment (PLAZA 5.0)

Genes assigned to this bin (1):
- GWHGASIY015724

MapMan bin: Protein modification > lipidation > glycophosphatidylinositol (GPI) anchor addition > GPI transamidase complex > component GAA1
Identifier: 18.3.4.2.5
Parent bin: Protein modification > lipidation > glycophosphatidylinositol (GPI) anchor addition > GPI transamidase complex
